MapMan bin: Cell wall organisation > lignin > monolignol biosynthesis > hydroxycinnamoyl-CoA:quinate/shikimate O-hydroxycinnamoyltransferase (HCT)
Species: Populus trichocarpa
Database: MapMan bin assignment (PLAZA 5.0)
Identifier: 21.6.1.1
Parent bin: Cell wall organisation > lignin > monolignol biosynthesis

Genes assigned to this bin (3):
- LOC112324975 (shikimate O-hydroxycinnamoyltransferase)
- LOC18094244 (shikimate O-hydroxycinnamoyltransferase)
- LOC7478310 (shikimate O-hydroxycinnamoyltransferase)
